# O-Antigen nucleotide sugar biosynthesis - Humisphaera borealis
KEGG pathway hbs00541
Organism: Humisphaera borealis (Prokaryotes > Bacteria > Planctomycetota > Humisphaera)
Derived from the reference map by orthology, which does not show that the pathway is active here.
Class: Metabolism > Glycan biosynthesis and metabolism

The O-antigen is a repetitive glycan polymer with a repeat unit of two to six sugar residues, and comprises the outermost and immunogenic domain of the lipopolysaccharide (map00540). Most of the sugar residues are derived from nucleotide sugars and the genes for their biosynthesis seem to be well conserved among Gram-negative bacterial species. They include UDP-sugars synthesized from Glc-1P via UDP-Glc or from GlcNAc-1P via UDP-GlcNAc, GDP-sugars synthesized from Fru-6P via GDP-Man, and dTDP-sugars and CDP-sugars synthesized from Glc-1P via dTDP-Glc and CDP-Glc, respectively. CMP-sugars are also synthesized from UDP-GlcNAc. The O-antigen nucleotide sugar biosynthesis genes often form gene clusters with glycosyltransferase genes and other processing genes such as for translocation and polymerization.

dTDP-L-Rha biosynthesis, Glc-1P => dTDP-L-Rha (module M00793, complete in this genome):
Step 1: D-Glucose 1-phosphate => dTDP-glucose. dTTP + D-Glucose 1-phosphate <=> Diphosphate + dTDP-glucose (R02328, EC 2.7.7.24). Catalysed by glucose-1-phosphate thymidylyltransferase: rfbA (IPV69_18925).
Step 2: dTDP-glucose => dTDP-4-oxo-6-deoxy-D-glucose. dTDP-glucose <=> dTDP-4-oxo-6-deoxy-D-glucose + H2O (R06513, EC 4.2.1.46). Catalysed by dTDP-glucose 4,6-dehydratase: IPV69_01240, rfbB (IPV69_18935), IPV69_24840.
Step 3: dTDP-4-oxo-6-deoxy-D-glucose <=> dTDP-4-dehydro-beta-L-rhamnose (R06514, EC 5.1.3.13). Catalysed by dTDP-4-dehydrorhamnose 3,5-epimerase: rfbC (IPV69_20385).
Step 4: dTDP-4-dehydro-beta-L-rhamnose => dTDP-L-rhamnose. dTDP-L-rhamnose + NADP+ <=> dTDP-4-dehydro-beta-L-rhamnose + NADPH + H+ (R02777, EC 1.1.1.133). Catalysed by dTDP-4-dehydrorhamnose reductase: rfbD (IPV69_18955).

GDP-D-Rha4N biosynthesis, Fru-6P => GDP-D-Rha4N (module M01006, complete in this genome):
Step 1: D-Fructose 6-phosphate => D-Mannose 6-phosphate. D-Mannose 6-phosphate <=> D-Fructose 6-phosphate (R00772, EC 5.3.1.8). Catalysed by mannose-6-phosphate isomerase: IPV69_18215.
Step 2: D-Mannose 6-phosphate <=> D-Mannose 1-phosphate (R01818, EC 5.4.2.8). Catalysed by phosphomannomutase: glmM (IPV69_24425), IPV69_26245.
Step 3: D-Mannose 1-phosphate <=> GDP-mannose. GTP + D-Mannose 1-phosphate <=> Diphosphate + GDP-mannose (R00885, EC 2.7.7.13). Catalysed by mannose-1-phosphate guanylyltransferase: IPV69_18685.
Step 4: GDP-mannose => GDP-4-dehydro-6-deoxy-D-mannose. GDP-mannose <=> GDP-4-dehydro-6-deoxy-D-mannose + H2O (R00888, EC 4.2.1.47). Catalysed by GDPmannose 4,6-dehydratase: IPV69_04470, gmd (IPV69_17060).
Step 5: GDP-4-dehydro-6-deoxy-D-mannose => GDP-4-amino-4,6-dideoxy-alpha-D-mannose. GDP-4-amino-4,6-dideoxy-alpha-D-mannose + 2-Oxoglutarate <=> GDP-4-dehydro-6-deoxy-D-mannose + L-Glutamate (R10460, EC 2.6.1.102). Catalysed by perosamine synthetase: IPV69_15535.

Further reactions:
  UDP-glucose => UDP-glucuronate. UDP-glucose + H2O + 2 NAD+ <=> UDP-glucuronate + 2 NADH + 2 H+ (R00286, EC 1.1.1.22). Catalysed by UDPglucose 6-dehydrogenase: IPV69_07950, IPV69_12630.
  D-Glucose 1-phosphate <=> CDP-glucose. CTP + D-Glucose 1-phosphate <=> Diphosphate + CDP-glucose (R00956, EC 2.7.7.33). Catalysed by glucose-1-phosphate cytidylyltransferase: IPV69_07955.
  UDP-N-acetyl-alpha-D-glucosamine => UDP-N-acetyl-2-amino-2-deoxy-D-glucuronate. UDP-N-acetyl-alpha-D-glucosamine + 2 NAD+ + H2O <=> UDP-N-acetyl-2-amino-2-deoxy-D-glucuronate + 2 NADH + 2 H+ (R00421, EC 1.1.1.136). Catalysed by UDP-N-acetyl-D-glucosamine dehydrogenase: IPV69_12550.
  GDP-4-dehydro-6-deoxy-D-mannose => GDP-L-fucose. GDP-L-fucose + NADP+ <=> GDP-4-dehydro-6-deoxy-D-mannose + NADPH + H+ (R05692, EC 1.1.1.271). Catalysed by GDP-L-fucose synthase: IPV69_17065.
  D-Glucose 1-phosphate <=> UDP-glucose. UTP + D-Glucose 1-phosphate <=> Diphosphate + UDP-glucose (R00289, EC 2.7.7.9). Catalysed by UTP--glucose-1-phosphate uridylyltransferase: galU (IPV69_06520), IPV69_25010.
  N-Acetyl-alpha-D-glucosamine 1-phosphate => UDP-N-acetyl-alpha-D-glucosamine. UTP + N-Acetyl-alpha-D-glucosamine 1-phosphate <=> Diphosphate + UDP-N-acetyl-alpha-D-glucosamine (R00416, EC 2.7.7.23). Catalysed by bifunctional UDP-N-acetylglucosamine pyrophosphorylase / glucosamine-1-phosphate N-acetyltransferase: IPV69_16425.

Other genes on the map:
  IPV69_08685: NAD-dependent epimerase/dehydratase family protein [K01784; EC 5.1.3.2]
  galE (IPV69_10965): UDP-glucose 4-epimerase GalE [K01784; EC 5.1.3.2]
  IPV69_12620: GDP-mannose 4,6-dehydratase [K01784; EC 5.1.3.2]
  IPV69_16530: NAD-dependent epimerase/dehydratase family protein [K01784; EC 5.1.3.2]
  IPV69_02925: SDR family NAD(P)-dependent oxidoreductase [K08679; EC 5.1.3.6]

Compounds on the reference map, across all species:
UDP-glucose; UDP-N-acetyl-alpha-D-glucosamine; UDP-alpha-D-galactose; D-Fructose 6-phosphate; GDP-mannose; D-Glucose 1-phosphate; CMP-N-acetylneuraminate; UDP-glucuronate; UDP-N-acetyl-D-galactosamine; N-Acetylneuraminate; D-Mannose 6-phosphate; GDP-L-fucose; CDP-glucose; UDP-D-galacturonate; D-Mannose 1-phosphate; N-Acetyl-D-mannosamine; dTDP-4-dehydro-beta-L-rhamnose; dTDP-glucose; UDP-N-acetyl-D-mannosamine; CDP-4-dehydro-6-deoxy-D-glucose; GDP-4-dehydro-6-deoxy-D-mannose; CDP-abequose; UDP-L-iduronate; GDP-6-deoxy-D-talose; GDP-6-deoxy-D-mannose; dTDP-6-deoxy-beta-L-talose; dTDP-L-rhamnose; CDP-3,6-dideoxy-D-glucose; CDP-3,6-dideoxy-D-mannose; UDP-alpha-D-galactofuranose; dTDP-4-amino-4,6-dideoxy-D-glucose; CDP-4-dehydro-3,6-dideoxy-D-glucose; dTDP-4-amino-4,6-dideoxy-D-galactose; N-Acetyl-alpha-D-glucosamine 1-phosphate; UDP-N-acetyl-2-amino-2-deoxy-D-glucuronate; UDP-2-acetamido-4-dehydro-2,6-dideoxyglucose; UDP-2-acetamido-4-amino-2,4,6-trideoxy-alpha-D-glucose; dTDP-4-acetamido-4,6-dideoxy-D-glucose; UDP-N-acetyl-D-mannosaminouronate; dTDP-D-fucose; dTDP-4-oxo-6-deoxy-D-glucose; dTDP-3-oxo-6-deoxy-D-glucose; dTDP-3-amino-3,6-dideoxy-D-glucose; UDP-N-acetyl-D-galactosaminuronic acid; CDP-4-dehydro-3,6-dideoxy-D-glucose epimer; CDP-ascarylose; UDP-2,3-diacetamido-2,3-dideoxy-alpha-D-glucuronate; UDP-2,3-diacetamido-2,3-dideoxy-alpha-D-mannuronate; UDP-2-acetamido-2,6-dideoxy-beta-L-arabino-hexos-4-ulose; dTDP-3-amino-3,6-dideoxy-alpha-D-galactopyranose; dTDP-3-dehydro-6-deoxy-alpha-D-galactopyranose; UDP-4-amino-4,6-dideoxy-N-acetyl-beta-L-altrosamine; UDP-2,4-bis(acetamido)-2,4,6-trideoxy-beta-L-altropyranose; 2,4-Bis(acetamido)-2,4,6-trideoxy-beta-L-altropyranose; Pseudaminic acid; CMP-pseudaminic acid; dTDP-3-acetamido-3,6-dideoxy-alpha-D-galactopyranose; UDP-2-acetamido-3-amino-2,3-dideoxy-alpha-D-glucuronate; UDP-2-acetamido-2-deoxy-alpha-D-ribo-hex-3-uluronate; dTDP-4-acetamido-4,6-dideoxy-alpha-D-galactose; GDP-4-dehydro-3,6-dideoxy-alpha-D-mannose; GDP-beta-L-colitose; GDP-4-amino-4,6-dideoxy-alpha-D-mannose; GDP-4-acetamido-4,6-dideoxy-alpha-D-mannose; dTDP-alpha-D-fucofuranose; UDP-2-acetamido-2,6-dideoxy-beta-L-talose; UDP-2-acetamido-2,6-dideoxy-beta-L-lyxo-4-hexulose; UDP-N-acetyl-beta-L-fucosamine; UDP-2-acetamido-2-deoxy-alpha-D-galacturonamide; UDP-2,3-dideoxy-2-acetamido-3-acetamidino-alpha-D-mannuronic acid; UDP-2-acetamido-4-(D-alanylamino)-2,4,6-trideoxy-alpha-D-glucopyranose; UDP-2-acetamido-4-(D-alanylamino)-2,4,6-trideoxy-alpha-D-mannopyranose; 2-Acetamido-4-(D-alanylamino)-2,4,6-trideoxy-D-mannopyranose; 5-N-Acetyl-7-N-(D-alanyl)-legionaminic acid; CMP-5-N-acetyl-7-N-(D-alanyl)-legionaminic acid; UDP-2,4-diacetamido-2,4,6-trideoxy-beta-L-idose; UDP-2,4-diacetamido-2,4,6-trideoxy-beta-L-gulose; 2,4-Diacetamido-2,4,6-trideoxy-beta-L-gulose; 5,7-Diacetamido-3,5,7,9-tetradeoxy-L-glycero-D-galacto-non-2-ulosonic acid; CMP-5,7-diacetamido-3,5,7,9-tetradeoxy-L-glycero-D-galacto-non-2-ulosonic acid; dTDP-3-acetamido-3,6-dideoxy-alpha-D-glucose; UDP-2-acetamido-2,6-dideoxy-beta-L-mannose; UDP-2-acetamido-2,6-dideoxy-beta-L-glucose; UDP-2-acetamido-2,6-dideoxy-alpha-D-galactose; UDP-2-acetamido-2,6-dideoxy-alpha-D-glucose; UDP-2,6-dideoxy-2-acetamidino-beta-L-galactose; UDP-4-amino-4,6-dideoxy-N-acetyl-beta-L-idosamine; GDP-N-formyl-alpha-D-perosamine; UDP-2-acetamido-4-amino-2,4,6-trideoxy-D-galactose; UDP-2-acetamido-2-deoxy-L-altruronic acid

Modules complete in this genome:
  ADP-LDmanHep biosynthesis, sedoheptulose-7P => ADP-LDmanHep (M00064)
  dTDP-L-Rha biosynthesis, Glc-1P => dTDP-L-Rha (M00793)
  GDP-L-Fuc biosynthesis, GDP-Man => GDP-L-Fuc (M01016)
  GDP-D-Rha4N biosynthesis, Fru-6P => GDP-D-Rha4N (M01006)

Related pathways:
  Amino sugar and nucleotide sugar metabolism
